DNA replication in Alicyclobacillus acidocaldarius subsp. acidocaldarius DSM 446

Class: Genetic information processing. Proteins placed by automatic annotation (unreviewed entries).

Member: ribonucleoside-diphosphate reductase (EC 1.17.4.1). Genes: Aaci_1599 (C8WWY9), Aaci_1600 (C8WWZ0)
  a 2'-deoxyribonucleoside 5'-diphosphate + [thioredoxin]-disulfide + H2O = a ribonucleoside 5'-diphosphate + [thioredoxin]-dithiol [RHEA:23252]
